One subsystem of EMBL GEMs Pseudospirillum japonicum DSM 7165, a genome-scale metabolic model of Pseudospirillum japonicum DSM 7165: 8 reactions and 9 genes.
The model file names no subsystems; reactions are grouped by the subsystem or pathway that their identifiers have in BiGG, VMH, KEGG or MetaCyc, so a group may be only a fragment of its pathway.

- L-Alanine <=> D-Alanine in the cytosol. Alanine racemase (EC 5.1.1.1), encoded by WP_093308075.1.
- D-Alanine + Flavin adenine dinucleotide oxidized + H2O => Flavin adenine dinucleotide reduced + Ammonium + Pyruvate in the cytosol. D-Amino acid dehydrogenase (EC 1.4.99.1), encoded by WP_093308080.1.
- 2-Oxoglutarate + L-Alanine <=> L-Glutamate + Pyruvate in the cytosol. L-alanine transaminase (EC 2.6.1.2), encoded by WP_093310200.1 or WP_093312278.1.
- 2-Oxoglutarate + L-Aspartate <=> L-Glutamate + Oxaloacetate in the cytosol. Aspartate transaminase (EC 2.6.1.1), encoded by WP_093308931.1 or WP_093309586.1 or WP_093312278.1.
- 4-Phospho-L-aspartate + H+ + Nicotinamide adenine dinucleotide phosphate - reduced => L-Aspartate 4-semialdehyde + Nicotinamide adenine dinucleotide phosphate + Phosphate in the cytosol. Aspartate semialdehyde dehydrogenase  irreversible (EC 1.2.1.11), encoded by WP_093312557.1.
- L-Asparagine + H2O => L-Aspartate + Ammonium in the cytosol. L-asparaginase (EC 3.5.1.38), encoded by WP_093310836.1.
- L-Aspartate + H2O + O2 => Hydrogen peroxide + Ammonium + Oxaloacetate in the cytosol. L-aspartate oxidase (EC 1.4.3.2), encoded by WP_093309357.1.
- L-Asparagine + H2O => L-Aspartate + Ammonium in the periplasm. L-asparaginase (EC 3.5.1.38), encoded by WP_093310836.1.

Genes: WP_093308075.1, WP_093310200.1, WP_093312278.1, WP_093312557.1, WP_093310836.1, WP_093309357.1, WP_093308931.1, WP_093309586.1, WP_093308080.1

Subsystem: Alanine and Aspartate Metabolism